Semaphorin interactions

Organism: Xenopus tropicalis
Source: Reactome R-XTR-373755

Inferred computationally, by protein orthology, from the curated human pathway; names of forms and residue numbers follow that pathway's proteins.

References, PMID: 18374575, 16939971, 12471249, 18269210, 12593985

Part of: Axon guidance
Sub-pathways:
- Sema4D in semaphorin signaling
- Sema3A PAK dependent Axon repulsion
- CRMPs in Sema3A signaling
- Other semaphorin interactions

Participating genes (sub-pathways included) (35): arhgap35, arhgef11, arhgef12, cdk5, cdk5r1, crmp1, dpysl2, dpysl3, dpysl5, fes, fyn, gsk3b, hsp90aa1.2, hsp90ab1, limk1, met, nrp1, pak1, pak2, pak3, plxna1, plxna2, plxna4, plxnb1, plxnd1, rhoa, rhob, rhoc, rnd1, rock1, rock2, rras, sema3a, sema3e, sema4d